NAD(+) biosynthesis in Domibacillus aminovorans

Class: Cofactor biosynthesis. Proteins placed by automatic annotation (unreviewed entries).

Sub-pathway: iminoaspartate from L-aspartate (oxidase route)
Step 1 of 1: L-aspartate oxidase (EC 1.4.3.16). Genes: AWH49_08705 (A0A177LBP9)
  L-aspartate + O2 = iminosuccinate + H2O2 [RHEA:25876]

Sub-pathway: nicotinate D-ribonucleotide from nicotinate
Step 1 of 1: nicotinate phosphoribosyltransferase (EC 6.3.4.21). Genes: AWH49_15690 (A0A177L5P4), AWH49_02030 (A0A177LCE6)
  5-phospho-alpha-D-ribose 1-diphosphate + nicotinate + ATP + H2O = nicotinate beta-D-ribonucleotide + ADP + phosphate + diphosphate [RHEA:36163]

Sub-pathway: quinolinate from L-kynurenine
Step 2 of 3: kynureninase (EC 3.7.1.3). Genes: kynU (AWH49_10325, A0A177L997)
  3-hydroxy-L-kynurenine + H2O = 3-hydroxyanthranilate + L-alanine + H(+) [RHEA:25143]
  L-kynurenine + H2O = anthranilate + L-alanine + H(+) [RHEA:16813]

Sub-pathway: quinolinate from iminoaspartate
Step 1 of 1: quinolinate synthase (EC 2.5.1.72). Genes: nadA (AWH49_08715, A0A177LAD7)
  iminosuccinate + dihydroxyacetone phosphate = quinolinate + phosphate + 2 H2O + H(+) [RHEA:25888]

Sub-pathway: nicotinate D-ribonucleotide from quinolinate
Step 1 of 1: nicotinate-nucleotide diphosphorylase (carboxylating) (EC 2.4.2.19). Genes: AWH49_08710 (A0A177LAJ0)
  nicotinate beta-D-ribonucleotide + CO2 + diphosphate = quinolinate + 5-phospho-alpha-D-ribose 1-diphosphate + 2 H(+) [RHEA:12733]

Sub-pathway: deamido-NAD(+) from nicotinate D-ribonucleotide
Step 1 of 1: nicotinate-nucleotide adenylyltransferase (EC 2.7.7.18). Genes: nadD (AWH49_08980, A0A177LAP8)
  nicotinate beta-D-ribonucleotide + ATP + H(+) = deamido-NAD(+) + diphosphate [RHEA:22860]

Sub-pathway: NAD(+) from deamido-NAD(+) (ammonia route)
Step 1 of 1: NAD(+) synthase (EC 6.3.1.5). Genes: nadE (AWH49_09655, A0A177L9S7)
  deamido-NAD(+) + NH4(+) + ATP = AMP + diphosphate + NAD(+) + H(+) [RHEA:21188]
